Pathway: Pyrimidine metabolism - Rubrobacter marinus
KEGG pathway rmar00240
Organism: Rubrobacter marinus (Prokaryotes > Bacteria > Actinomycetota > Rubrobacter)
Derived from the reference map by orthology, which does not show that the pathway is active here.
Class: Metabolism > Nucleotide metabolism

Pyrimidine ribonucleotide biosynthesis, UMP => UDP/UTP,CDP/CTP (module M00052, complete in this genome):
(1) UMP <=> UDP. ATP + UMP <=> ADP + UDP (R00158, EC 2.7.4.22). Catalysed by uridylate kinase: GBA65_10830.
(2) UDP <=> UTP. ATP + UDP <=> ADP + UTP (R00156, EC 2.7.4.6). Catalysed by nucleoside-diphosphate kinase: GBA65_09950.
(3) UTP => CTP. ATP + UTP + Ammonia <=> ADP + Orthophosphate + CTP (R00571, EC 6.3.4.2). Catalysed by CTP synthase: GBA65_10580. Alternatively: ATP + UTP + L-Glutamine + H2O <=> ADP + Orthophosphate + CTP + L-Glutamate (R00573, EC 6.3.4.2). Catalysed by CTP synthase: GBA65_10580.
(4) CTP <=> CDP. ATP + CDP <=> ADP + CTP (R00570, EC 2.7.4.6). Catalysed by nucleoside-diphosphate kinase: GBA65_09950.

Pyrimidine deoxyribonucleotide biosynthesis, UDP => dTTP (module M00938, partly present):
(1) UDP => dUDP. dUDP + Thioredoxin disulfide + H2O <=> Thioredoxin + UDP (R02018, EC 1.17.4.1). Catalysed by ribonucleoside-diphosphate reductase alpha chain: GBA65_04330, GBA65_21715.
(2) dUDP <=> dUTP. ATP + dUDP <=> ADP + dUTP (R02331, EC 2.7.4.6). Catalysed by nucleoside-diphosphate kinase: GBA65_09950.
(3) dUTP => dUMP. dUTP + H2O <=> dUMP + Diphosphate (R02100, EC 3.6.1.23). Catalysed by dUTP diphosphatase: GBA65_18740.
(4) dUMP => dTMP. dUMP + 5,10-Methylenetetrahydrofolate <=> Dihydrofolate + dTMP (R02101, EC 2.1.1.45). Catalysed by thymidylate synthase: GBA65_07005. Alternatively: 5,10-Methylenetetrahydrofolate + dUMP + NADPH + H+ <=> Tetrahydrofolate + dTMP + NADP+ (R06613, EC 2.1.1.148). Catalysed by thymidylate synthase (FAD): thyX (GBA65_18770).
(5) dTMP => dTDP. ATP + dTMP <=> ADP + dTDP (R02094, EC 2.7.4.9). Catalysed by dTMP kinase: tmk (GBA65_06860), GBA65_06995.
(6) dTDP <=> dTTP. ATP + dTDP <=> ADP + dTTP (R02093, EC 2.7.4.6). Catalysed by nucleoside-diphosphate kinase: GBA65_09950.

De novo pyrimidine biosynthesis, glutamine (+ PRPP) => UMP (module M00051, partly present):
(1) L-Glutamine => Carbamoyl phosphate. 2 ATP + L-Glutamine + HCO3- + H2O <=> 2 ADP + Orthophosphate + L-Glutamate + Carbamoyl phosphate (R00575, EC 6.3.5.5). Catalysed by carbamoyl-phosphate synthase small subunit: carA (GBA65_10295).
(2) Carbamoyl phosphate => N-Carbamoyl-L-aspartate. Carbamoyl phosphate + L-Aspartate <=> Orthophosphate + N-Carbamoyl-L-aspartate (R01397, EC 2.1.3.2). Catalysed by aspartate carbamoyltransferase catalytic subunit: GBA65_10285.
(3) N-Carbamoyl-L-aspartate <=> (S)-Dihydroorotate. (S)-Dihydroorotate + H2O <=> N-Carbamoyl-L-aspartate (R01993, EC 3.5.2.3). Catalysed by dihydroorotase: GBA65_08005, GBA65_10290.
(4) (S)-Dihydroorotate <=> Orotate. (S)-Dihydroorotate + NAD+ <=> Orotate + H+ + NADH (R01869, EC 1.3.1.14). Catalysed by dihydroorotate dehydrogenase electron transfer subunit: GBA65_08145; dihydroorotate dehydrogenase (NAD+) catalytic subunit: GBA65_08140, GBA65_10310.
(5) Orotate + 5-Phospho-alpha-D-ribose 1-diphosphate <=> Orotidine 5'-phosphate. Orotidine 5'-phosphate + Diphosphate <=> Orotate + 5-Phospho-alpha-D-ribose 1-diphosphate (R01870, EC 2.4.2.10). Catalysed by orotate phosphoribosyltransferase: GBA65_04905, GBA65_08170, GBA65_08180.
(6) Orotidine 5'-phosphate => UMP. Orotidine 5'-phosphate <=> UMP + CO2 (R00965, EC 4.1.1.23). Catalysed by orotidine-5'-phosphate decarboxylase: pyrF (GBA65_04915).

Pyrimidine degradation, uracil => beta-alanine, thymine => 3-aminoisobutanoate (module M00046, partly present):
(1) Uracil <=> 5,6-Dihydrouracil. Reaction R00978 or R00977. No gene is listed for this step.
(2) 5,6-Dihydrouracil <=> 3-Ureidopropionate. 5,6-Dihydrouracil + H2O <=> 3-Ureidopropionate (R02269, EC 3.5.2.2). Catalysed by dihydropyrimidinase: GBA65_08230, hydA (GBA65_17675).
(3) 3-Ureidopropionate => beta-Alanine. 3-Ureidopropionate + H2O <=> beta-Alanine + CO2 + Ammonia (R00905, EC 3.5.1.6). Catalysed by beta-ureidopropionase / N-carbamoyl-L-amino-acid hydrolase: GBA65_00675, GBA65_08175.
(4) New starting compound: Thymine <=> (R)-5,6-Dihydrothymine. Reaction R01415 or R11026. No gene is listed for this step.
(5) (R)-5,6-Dihydrothymine <=> (R)-3-Ureidoisobutyrate. (R)-5,6-Dihydrothymine + H2O <=> (R)-3-Ureidoisobutyrate (R03055, EC 3.5.2.2). Catalysed by dihydropyrimidinase: GBA65_08230, hydA.
(6) (R)-3-Ureidoisobutyrate => (R)-3-Amino-2-methylpropanoate. (R)-3-Ureidoisobutyrate + H2O <=> (R)-3-Amino-2-methylpropanoate + CO2 + Ammonia (R04666, EC 3.5.1.6). Catalysed by beta-ureidopropionase / N-carbamoyl-L-amino-acid hydrolase: GBA65_00675, GBA65_08175.

Deoxyribonucleotide biosynthesis, ADP/GDP/CDP/UDP => dATP/dGTP/dCTP/dUTP (module M00053, partly present):
(1) ADP => dADP. dADP + Thioredoxin disulfide + H2O <=> Thioredoxin + ADP (R02017, EC 1.17.4.1). Catalysed by ribonucleoside-diphosphate reductase alpha chain: GBA65_04330, GBA65_21715.
(2) dADP => dATP. ATP + dADP <=> ADP + dATP (R01137, EC 2.7.4.6). Catalysed by nucleoside-diphosphate kinase: GBA65_09950.
(3) New starting compound: GDP => dGDP. dGDP + Thioredoxin disulfide + H2O <=> GDP + Thioredoxin (R02019, EC 1.17.4.1). Catalysed by ribonucleoside-diphosphate reductase alpha chain: GBA65_04330, GBA65_21715.
(4) dGDP => dGTP. ATP + dGDP <=> ADP + dGTP (R01857, EC 2.7.4.6). Catalysed by nucleoside-diphosphate kinase: GBA65_09950.
(5) New starting compound: CDP => dCDP. dCDP + Thioredoxin disulfide + H2O <=> Thioredoxin + CDP (R02024, EC 1.17.4.1). Catalysed by ribonucleoside-diphosphate reductase alpha chain: GBA65_04330, GBA65_21715.
(6) dCDP <=> dCTP. ATP + dCDP <=> ADP + dCTP (R02326, EC 2.7.4.6). Catalysed by nucleoside-diphosphate kinase: GBA65_09950.
(7) New starting compound: UDP => dUDP. Reaction R02018 (GBA65_04330, GBA65_21715), as in step 1 of module M00938.
(8) dUDP <=> dUTP. Reaction R02331 (GBA65_09950), as in step 2 of module M00938.

Further reactions:
Uracil => UMP. UMP + Diphosphate <=> Uracil + 5-Phospho-alpha-D-ribose 1-diphosphate (R00966, EC 2.4.2.9). Catalysed by uracil phosphoribosyltransferase: GBA65_09450.
UMP => Uridine. UMP + H2O <=> Uridine + Orthophosphate (R00963, EC 3.1.3.5). Catalysed by 5'-nucleotidase: GBA65_03975; 5'-nucleotidase: GBA65_01575; 5'/3'-nucleotidase: surE (GBA65_04850).
Uracil <=> Pseudouridine 5'-phosphate. Uracil + D-Ribose 5-phosphate <=> Pseudouridine 5'-phosphate + H2O (R01055, EC 4.2.1.70). Catalysed by pseudouridylate synthase: GBA65_00945.
dUMP => dUDP. ATP + dUMP <=> ADP + dUDP (R02098, EC 2.7.4.9). Catalysed by dTMP kinase: tmk, GBA65_06995.
dUMP => Deoxyuridine. dUMP + H2O <=> Deoxyuridine + Orthophosphate (R02102, EC 3.1.3.5). Catalysed by 5'-nucleotidase: GBA65_03975; 5'-nucleotidase: GBA65_01575; 5'/3'-nucleotidase: surE.
Deoxyuridine <=> Uracil. Deoxyuridine + Orthophosphate <=> Uracil + 2-Deoxy-D-ribose 1-phosphate (R02484, EC 2.4.2.4). Catalysed by thymidine phosphorylase: GBA65_15950.
dTMP => Thymidine. dTMP + H2O <=> Thymidine + Orthophosphate (R01569, EC 3.1.3.5). Catalysed by 5'-nucleotidase: GBA65_03975; 5'-nucleotidase: GBA65_01575; 5'/3'-nucleotidase: surE.
Thymidine <=> Thymine + 2-Deoxy-D-ribose 1-phosphate. Thymidine + Orthophosphate <=> Thymine + 2-Deoxy-D-ribose 1-phosphate (R01570, EC 2.4.2.4). Catalysed by thymidine phosphorylase: GBA65_15950.
dTTP => dTMP. dTTP + H2O <=> dTMP + Diphosphate (R11323, EC 3.6.1.-). Catalysed by nucleoside triphosphate pyrophosphatase: maf (GBA65_09955).
UTP => UMP. UTP + H2O <=> UMP + Diphosphate (R00662, EC 3.6.1.-). Catalysed by nucleoside triphosphate pyrophosphatase: maf.
CTP => CMP. CTP + H2O <=> CMP + Diphosphate (R00515, EC 3.6.1.-). Catalysed by nucleoside triphosphate pyrophosphatase: maf.
Cytosine => Uracil. Cytosine + H2O <=> Uracil + Ammonia (R00974, EC 3.5.4.1). Catalysed by cytosine/creatinine deaminase: codA (GBA65_00655).
CMP => Cytidine. CMP + H2O <=> Cytidine + Orthophosphate (R00511, EC 3.1.3.5). Catalysed by 5'-nucleotidase: GBA65_03975; 5'-nucleotidase: GBA65_01575; 5'/3'-nucleotidase: surE.
CMP <=> CDP. ATP + CMP <=> ADP + CDP (R00512, EC 2.7.4.25). Catalysed by CMP/dCMP kinase: GBA65_10640.
dCMP => dUMP. dCMP + H2O <=> dUMP + Ammonia (R01663, EC 3.5.4.12). Catalysed by dCMP deaminase: GBA65_09455.
dCMP => Deoxycytidine. dCMP + H2O <=> Deoxycytidine + Orthophosphate (R01664, EC 3.1.3.5). Catalysed by 5'-nucleotidase: GBA65_03975; 5'-nucleotidase: GBA65_01575; 5'/3'-nucleotidase: surE.
dCMP <=> dCDP. ATP + dCMP <=> ADP + dCDP (R01665, EC 2.7.4.25). Catalysed by CMP/dCMP kinase: GBA65_10640.
2'-Deoxy-5-hydroxymethylcytidine-5'-diphosphate => 2'-Deoxy-5-hydroxymethylcytidine-5'-triphosphate. 2'-Deoxy-5-hydroxymethylcytidine-5'-diphosphate + ATP <=> 2'-Deoxy-5-hydroxymethylcytidine-5'-triphosphate + ADP (R00139, EC 2.7.4.6). Catalysed by nucleoside-diphosphate kinase: GBA65_09950.
Deoxycytidine => Deoxyuridine. Deoxycytidine + H2O <=> Deoxyuridine + Ammonia (R02485, EC 3.5.4.5). Catalysed by cytidine deaminase: GBA65_10100.
Cytidine => Uridine. Cytidine + H2O <=> Uridine + Ammonia (R01878, EC 3.5.4.5). Catalysed by cytidine deaminase: GBA65_10100.
5-Methylcytosine => Thymine. 5-Methylcytosine + H2O <=> Thymine + Ammonia (R01411, EC 3.5.4.1). Catalysed by cytosine/creatinine deaminase: codA.
2',3'-Cyclic UMP => 3'-UMP. 2',3'-Cyclic UMP + H2O <=> 3'-UMP (R03538, EC 3.1.4.16). Catalysed by 2',3'-cyclic-nucleotide 2'-phosphodiesterase: GBA65_16175.
3'-UMP => Uridine. 3'-UMP + H2O <=> Uridine + Orthophosphate (R01877, EC 3.1.3.6). Catalysed by 5'/3'-nucleotidase: surE.
2',3'-Cyclic CMP => 3'-CMP. 2',3'-Cyclic CMP + H2O <=> 3'-CMP (R03929, EC 3.1.4.16). Catalysed by 2',3'-cyclic-nucleotide 2'-phosphodiesterase: GBA65_16175.
3'-CMP => Cytidine. 3'-CMP + H2O <=> Cytidine + Orthophosphate (R02370, EC 3.1.3.6). Catalysed by 5'/3'-nucleotidase: surE.

Compounds on the reference map, across all species:
UDP; DNA; RNA; CMP; CTP; L-Glutamine; UTP; Urea; beta-Alanine; UMP; Uracil; CDP; 5-Phospho-alpha-D-ribose 1-diphosphate; Carbamoyl phosphate; Thymine; Thymidine; 3-Oxopropanoate; dCMP; Orotate; Uridine; (S)-Dihydroorotate; dTDP; dTMP; dUMP; Cytosine; Malonate; 5,6-Dihydrouracil; N-Carbamoyl-L-aspartate; dCTP; dTTP; dUTP; Cytidine; Deoxyuridine; 2-Deoxy-D-ribose 1-phosphate; dCDP; Barbiturate; Deoxycytidine; 3',5'-Cyclic CMP; 3-Hydroxypropanoate; Orotidine 5'-phosphate; Pseudouridine 5'-phosphate; (R)-3-Amino-2-methylpropanoate; dUDP; 3'-UMP; Carbamate; Pseudouridine; Methylmalonate; 2',3'-Cyclic CMP; 2',3'-Cyclic UMP; 5-Methylcytosine; 3-Ureidopropionate; 5-Hydroxymethyldeoxycytidylate; 5-Methylbarbiturate; 3'-CMP; P1,P4-Bis(5'-uridyl) tetraphosphate; 2'-Deoxy-5-hydroxymethylcytidine-5'-diphosphate; 2'-Deoxy-5-hydroxymethylcytidine-5'-triphosphate; 3-Oxo-3-ureidopropanoate; (Z)-3-Ureidoacrylate peracid; (Z)-3-Peroxyaminoacrylate; Aminoacrylate; Ureidoacrylate; 3-Oxo-3-ureidoisobutyrate; (R)-5,6-Dihydrothymine; (R)-3-Ureidoisobutyrate; 3',5'-Cyclic UMP

Modules complete in this genome:
Pyrimidine ribonucleotide biosynthesis, UMP => UDP/UTP,CDP/CTP (M00052)

Related pathways:
Pentose phosphate pathway; Arginine biosynthesis; Alanine, aspartate and glutamate metabolism; Valine, leucine and isoleucine degradation; beta-Alanine metabolism
